One subsystem of EMBL GEMs Halomonas gudaonensis CGMCC 1 6133, a genome-scale metabolic model of Halomonas gudaonensis CGMCC 1 6133: 8 reactions and 5 genes.
The model file names no subsystems; reactions are grouped by the subsystem or pathway that their identifiers have in BiGG, VMH, KEGG or MetaCyc, so a group may be only a fragment of its pathway.

- H2O + NAD+ + Propanal → 2 H+ + NADH + Propionate (n-C3:0) in the cytosol. Aldehyde dehydrogenase  propanal  NAD, encoded by WP_089683409.1.
- H2O + NAD+ + Aminoacetaldehyde → Glycine + H+ + NADH in the cytosol. Aldehyde dehydrogenase  aminoacetaldehyde  NAD, encoded by WP_089683409.1.
- H2O + Formamide → Formate + Ammonium in the cytosol. FORAMD (EC 3.5.1.49), encoded by WP_089683527.1.
- D-Glucarate → H2O + 5 Dehydro 4 deoxy D glucarate in the cytosol. Glucarate dehydratase (EC 4.2.1.40), encoded by WP_089687656.1.
- 5 Dehydro 4 deoxy D glucarate → Pyruvate + 2 Hydroxy 3 oxopropanoate in the cytosol. 5 dehydro 4 deoxyglucarate aldolase (EC 4.1.2.20), no gene assigned.
- (R)-Glycerate + NAD+ ⇌ H+ + NADH + 2 Hydroxy 3 oxopropanoate in the cytosol. 2 hydroxy 3 oxopropionate reductase  NAD (EC 1.1.1, 1.1.1.60), encoded by WP_089682550.1.
- ATP + 2-Inosose → ADP + Dihydroxyacetone phosphate + 2 H+ + Malonate semialdehyde in the cytosol. Inositol catabolic reactions  lumped, no gene assigned.
- 2 H2O + Dextrin → 2 D-Glucose in the cytosol. Maltodextrin glucosidase  dextrin, encoded by WP_089685182.1.

Genes: WP_089683409.1, WP_089683527.1, WP_089687656.1, WP_089682550.1, WP_089685182.1

Subsystem: Carbohydrates and related molecules